Carbohydrate-active enzymes of one genome, by CAZy family (locus or protein name [GenBank protein]).
Glycoside Hydrolases (GH) in 13 proteins; GlycosylTransferases (GT) in 38 proteins; Carbohydrate Esterases (CE) in 3 proteins; Carbohydrate-Binding Modules (CBM) in 7 proteins

GH2 (1): ACQP4E_05005 [XTL25991.1]
GH3 (1): ACQP4E_05575 (NagZ) [XTL24125.1]
GH20 (1): ACQP4E_05475 [XTL24107.1]
GH23 (3): ACQP4E_03330 [XTL25673.1]; ACQP4E_06940 (MltF) [XTL24375.1]; ACQP4E_09020 (MltC) [XTL24737.1]
GH32 (1): ACQP4E_10630 [XTL25030.1]
GH77 (1): ACQP4E_06195 (MalQ) [XTL24241.1]
GH102 (1): ACQP4E_04125 (MltA) [XTL25824.1]
GH103 (1): ACQP4E_03130 [XTL25634.1]
GT2 (10): ACQP4E_07535 [XTL24478.1]; ACQP4E_02200 [XTL25460.1]; ACQP4E_10075 (PgaC) [XTL24926.1]; ACQP4E_05145 [XTL24043.1]; ACQP4E_07515 [XTL24474.1]; ACQP4E_09425 [XTL24812.1]; ACQP4E_05150 [XTL24044.1]; ACQP4E_08180 [XTL24582.1]; ACQP4E_07525 [XTL24476.1]; ACQP4E_00265 [XTL25093.1]
GT4 (1): ACQP4E_08450 [XTL24632.1]
GT5 (1): ACQP4E_01845 (GlgA) [XTL25391.1]
GT9 (5): ACQP4E_07215 (RfaC) [XTL24419.1]; ACQP4E_07220 (WaaF) [XTL24420.1]; ACQP4E_04930 [XTL25977.1]; ACQP4E_00975 [XTL25228.1]; ACQP4E_02210 [XTL25462.1]
GT19 (1): ACQP4E_00035 (LpxB) [XTL25048.1]
GT25 (2): ACQP4E_04935 [XTL25978.1]; ACQP4E_05160 [XTL24046.1]
GT26 (1): ACQP4E_07995 (WecG) [XTL24551.1]
GT28 (1): ACQP4E_00090 (MurG) [XTL25059.1]
GT30 (1): ACQP4E_05675 (WaaA) [XTL24144.1]
GT32 (1): ACQP4E_09775 [XTL24871.1]
GT35 (2): ACQP4E_01850 [XTL25392.1]; ACQP4E_06155 (GlgP) [XTL24233.1]
GT41 (1): ACQP4E_08455 [XTL24633.1]
GT51 (3): ACQP4E_02495 (MtgA) [XTL25518.1]; ACQP4E_01020 [XTL25237.1]; ACQP4E_09515 (MrcB) [XTL24826.1]
GT56 (1): ACQP4E_08005 [XTL24553.1]
GT107+GT107 (1): ACQP4E_08770 [XTL24690.1]
GT111 (1): ACQP4E_07540 [XTL24479.1]
GT119 (2): ACQP4E_00085 (FtsW) [XTL25058.1]; ACQP4E_08270 (RodA) [XTL24600.1]
GT120 (1): ACQP4E_08000 (WzyE) [XTL24552.1]
GT121 (1): ACQP4E_05670 [XTL24143.1]
GT129 (1): ACQP4E_05155 [XTL24045.1]
CE4+GH153 (1): ACQP4E_10070 (PgaB) [XTL24925.1]
CE9 (1): ACQP4E_09170 (NagA) [XTL24761.1]
CE11 (1): ACQP4E_00120 (LpxC) [XTL25065.1]
CBM13 (1): ACQP4E_10195 [XTL24949.1]
CBM48+GH13 (2): ACQP4E_01835 (GlgX) [XTL25389.1]; ACQP4E_01830 (GlgB) [XTL25388.1]
CBM50 (4): ACQP4E_10105 [XTL24932.1]; ACQP4E_10115 [XTL24934.1]; ACQP4E_07730 (LysM) [XTL24513.1]; ACQP4E_05695 [XTL24148.1]

The entry described above is Actinobacillus pleuropneumoniae 8329/85.